Organism: Trichococcus palustris. Proteins placed by automatic annotation (unreviewed entries).

Sub-pathway: phosphatidylglycerol from CDP-diacylglycerol
Step 1 of 2: CDP-diacylglycerol--glycerol-3-phosphate 1-phosphatidyltransferase (EC 2.7.8.5). Genes: Tpal_428 (A0A143Y9N7), Tpal_1555 (A0A143YKK4)
  a CDP-1,2-diacyl-sn-glycerol + sn-glycerol 3-phosphate = a 1,2-diacyl-sn-glycero-3-phospho-(1'-sn-glycero-3'-phosphate) + CMP + H(+) [RHEA:12593]

Pathway: phosphatidylglycerol biosynthesis (phospholipid metabolism) in Trichococcus palustris.
